MapMan bin: Lipid metabolism > lipid degradation > fatty acid degradation > core beta-oxidation > 3-ketoacyl-CoA thiolase (KAT)
Species: Cenchrus purpureus
Database: MapMan bin assignment (PLAZA 5.0)
Identifier: 5.7.3.2.3
Parent bin: Lipid metabolism > lipid degradation > fatty acid degradation > core beta-oxidation

Genes assigned to this bin (3):
- GWHGAORA061284
- GWHGAORA052373
- GWHGAORA018175
